Organism: Odontophorus gujanensis. Proteins placed by automatic annotation (unreviewed entries).

Member: prostaglandin-E synthase (EC 5.3.99.3). Genes: Ptges2 (ODOGUJ_R00098, A0A7K9YHK8)
  prostaglandin H2 = prostaglandin E2 [RHEA:12893]
  prostaglandin H2 = (12S)-hydroxy-(5Z,8E,10E)-heptadecatrienoate + malonaldehyde [RHEA:48644]
Member. Genes: Ptgs1 (ODOGUJ_R01744, A0A7K9XZW4)
  (9Z,12Z)-octadecadienoate + AH2 + O2 = (13S)-hydroxy-(9Z,11E)-octadecadienoate + A + H2O [RHEA:75451]
  (9Z,12Z)-octadecadienoate + AH2 + O2 = (13R)-hydroxy-(9Z,11E)-octadecadienoate + A + H2O [RHEA:75455]
  (9Z,12Z)-octadecadienoate + AH2 + O2 = (9R)-hydroxy-(10E,12Z)-octadecadienoate + A + H2O [RHEA:75447]
  (9Z,12Z)-octadecadienoate + AH2 + O2 = (9S)-hydroxy-(10E,12Z)-octadecadienoate + A + H2O [RHEA:75459]

Pathway: prostaglandin biosynthesis (lipid metabolism) in Odontophorus gujanensis.
